EMBL GEMs Mesoflavibacter zeaxanthinifaciens S86: Carbohydrates and related molecules
Organism: Mesoflavibacter zeaxanthinifaciens S86
4 reactions and 3 genes.
The model file names no subsystems; reactions are grouped by the subsystem or pathway that their identifiers have in BiGG, VMH, KEGG or MetaCyc, so a group may be only a fragment of its pathway.

reaction | equation | compartment | EC | gene rule | PMID
Arabinose reductase | L-Arabinose + H+ + NADPH ⇌ NADP+ + L Arabinitol | cytosol | 1.1.1.2, 1.1.1.21 | WP_010516213.1 | -
FORAMD | H2O + Formamide → Formate + Ammonium | cytosol | 3.5.1.49 | - | -
Alpha N arabinofuranosidase | 3 H2O + Alpha L Arabinan → 3 L-Arabinose | extracellular space | - | WP_010517667.1 | -
B phosphoglucomutase | Beta D glucose 6 phosphate ⇌ Beta D Glucose 1 phosphate | cytosol | 5.4.2.6 | WP_010520059.1 | -

Genes: WP_010516213.1, WP_010517667.1, WP_010520059.1